EMBL GEMs Halocynthiibacter namhaensis RA2 3: genome-scale metabolic model of Halocynthiibacter namhaensis RA2 3
Built automatically with CarveMe from the RefSeq genome (Machado et al. 2018, PMID 30192979).

The model has 1513 reactions, 1112 metabolites and 700 genes. Metabolites by compartment: cytosol 815, periplasm 169, extracellular space 128.
The model file names no subsystems; reactions are grouped by the subsystem or pathway that their identifiers have in BiGG, VMH, KEGG or MetaCyc, so a group may be only a fragment of its pathway.

Subsystems (reactions, genes):
- Exchange and demand reactions: 131, 0
- Cofactor and Prosthetic Group Biosynthesis: 118, 94
- Transport, Inner Membrane: 114, 48
- Cell Envelope Biosynthesis: 107, 40
- Glycerophospholipid metabolism: 103, 11
- Nucleotide Salvage Pathway: 90, 46
- Alternate Carbon Metabolism: 71, 63
- Transport, Outer Membrane Porin: 64, 4
- Membrane Lipid Metabolism: 56, 35
- Transport: 46, 38
- Arginine and proline metabolism: 42, 33
- Murein Recycling: 28, 24
- Inorganic Ion Transport and Metabolism: 26, 24
- Transport, extracellular: 21, 8
- PHAs Metabolism: 20, 1
- Purine and Pyrimidine Biosynthesis: 20, 18
- Tyrosine, Tryptophan, and Phenylalanine Metabolism: 20, 25
- Reactions with no subsystem: 19, 15
- Valine, leucine, and isoleucine metabolism: 18, 19
- Methionine Metabolism: 18, 12
- Glycolysis / Gluconeogenesis: 18, 19
- Lysine metabolism: 16, 11
- Transport, Outer Membrane: 16, 8
- Histidine metabolism: 15, 17
- Pentose phosphate pathway: 14, 13
- Threonine and Lysine Metabolism: 12, 14
- Folate Metabolism: 12, 12
- Glycine and Serine Metabolism: 11, 12
- Aromatic Compound degradation: 11, 2
- Oxidative Phosphorylation: 11, 17
- Lipopolysaccharide Biosynthesis / Recycling: 11, 10
- Murein Biosynthesis: 11, 9
- Cysteine Metabolism: 10, 15
- Amino acids and related molecules: 10, 8
- Pyruvate metabolism: 9, 9
- Citric Acid Cycle: 9, 8
- Nucleotides and nucleic acids: 7, 6
- Aromatic Compounds Degradation, B Ketoadipate pathway: 7, 2
- Nitrogen metabolism: 7, 8
- Tyrosine metabolism: 6, 6
- Central Metabolism: 6, 6
- Lipids: 5, 2
- Carbohydrates and related molecules: 5, 2
- 4 hydroxyphenylacetate catabolism: 5, 2
- Methylglyoxal Metabolism: 5, 2
- Anaplerotic Reactions: 5, 7
- NAD Metabolism: 5, 3
- Vitamins and Cofactor Biosynthesis: 4, 4
- Nucleotides: 4, 2
- Alanine and Aspartate Metabolism: 4, 7
- Valine, leucine and isoleucine degradation: 4, 3
- Fatty Acid Metabolism: 4, 0
- Glycine, serine, alanine, and threonine metabolism: 4, 5
- Fatty Acid Degradation: 3, 5
- Propanoate metabolism: 3, 3
- Nucleotide Metabolism: 3, 3
- TCA cycle: 3, 4
- Amino Acid Metabolism: 3, 2
- Redox Metabolism: 3, 2
- Pyrimidine catabolism: 3, 3
- Polyprenyl Metabolism: 3, 2
- Fatty acid activation: 3, 4
- Glutamate metabolism: 3, 5
- Glyoxylate and dicarboxylate metabolism: 3, 5
- Glyoxylate Metabolism: 3, 3
- Glycolysis: 2, 2
- Glycerolipid metabolism: 2, 2
- 1 2 Propanediol Catabolism: 2, 1
- Sulfur metabolism: 2, 1
- Glycine, serine and threonine metabolism: 2, 3
- Alternate Carbon and Nitrogen source, Amines and Polyamines Metabolism: 2, 3
- Other Amino Acid Metabolism: 2, 3
- Folate biosynthesis: 2, 1
- Riboflavin metabolism: 2, 3
- Fructose and mannose metabolism: 2, 2
- Putative Transporters: 2, 0
- Galactose metabolism: 2, 0
- Energy Metabolism: 2, 1
- Biomass and maintenance functions: 2, 3
- Respiration: 2, 2
- Benzoate degradation: 1, 2
- Purine metabolism (De novo): 1, 2
- IMP Biosynthesis: 1, 2
- Stickland Reaction: 1, 1
- beta-Alanine metabolism: 1, 0
- Starch and sucrose metabolism: 1, 0
- Phenylacetyl-CoA pathway: 1, 3
- Tetrahydrobiopterin: 1, 0
- Wood Ljungadhl Pathway: 1, 1
- Photosynthesis: 1, 0
- One carbon pool by folate: 1, 3
- Purine metabolism: 1, 1
- Butanoate metabolism: 1, 1
- Terpenoid backbone biosynthesis: 1, 1
- Citrate cycle (TCA cycle): 1, 0
- Inositol phosphate metabolism: 1, 1
- Inositol Metabolism: 1, 1
- Other: 1, 0
- Photorespiration/Glyoxylate Degredation: 1, 1
- Aromatic Acid Breakdown: 1, 1
- Phenylalanine metabolism: 1, 5
- Homogentisate Pathway: 1, 1
- Vitamin B6 metabolism: 1, 1
- Pyridoxine Metabolism: 1, 1
- Alternate Carbon source: 1, 0
- Alanine, aspartate and glutamate metabolism: 1, 2
- Oxidoreduction of electron transfer metabolites: 1, 1
- FUM transport: 1, 0
- Cofactor and Prosthetic Group Metabolism: 1, 3
- ATP-driven transport: 1, 5
- Tryptophan metabolism: 1, 5
- UREA CYCLE: 1, 0

Biomass reaction Biomass reaction: 0.000215957 10-Formyltetrahydrofolate + 0.497466 L-Alanine + 0.000215957 S-Adenosyl-L-methionine + 0.286451 L-Arginine + 0.233442 L-Asparagine + 0.233442 L-Aspartate + 52.4155 ATP + 0.00504062 Calcium + 0.00504062 Chloride + 0.000557809 Coenzyme A + 9.68419e-05 Co2+ + 0.129292 CTP + 0.000686609 Cu2+ + 0.0886878 L-Cysteine + 0.0253397 DATP + 0.0261638 DCTP + 0.0261638 DGTP + 0.0253397 DTTP + 0.000215957 Flavin adenine dinucleotide oxidized + 0.00650293 Fe2+ + 0.00756142 Fe3+ + 0.254849 L-Glutamine + 0.254849 L-Glutamate + 0.59329 Glycine + 0.208303 GTP + 47.0666 H2O + 0.0917461 L-Histidine + 0.281354 L-Isoleucine + 0.189029 Potassium + 0.436303 L-Leucine + 0.332324 L-Lysine + 0.148832 L-Methionine + 0.00840103 Magnesium + 0.000215957 5,10-Methylenetetrahydrofolate + 0.000669178 Mn2+ + 9.68419e-05 Menaquinol 8 + 0.00177318 Nicotinamide adenine dinucleotide + 0.000432883 Nicotinamide adenine dinucleotide phosphate + 0.179414 L-Phenylalanine + 0.214074 L-Proline + 0.000215957 Pyridoxal 5'-phosphate + 0.000215957 Riboflavin + 0.208977 L-Serine + 0.004201 Sulfate + 0.000215957 5,6,7,8-Tetrahydrofolate + 0.000215957 Thiamine diphosphate + 0.245675 L-Threonine + 0.0550478 L-Tryptophan + 0.133541 L-Tyrosine + 0.0968419 Undecaprenyl-diphospho-N-acetylmuramoyl-(N-acetylglucosamine)-L-ala-D-glu-meso-2,6-diaminopimeloyl-D-ala-D-ala + 0.139553 UTP + 0.409798 L-Valine + 0.000330231 Zinc => 52.2462 ADP + 52.2462 H+ + 52.242 Phosphate + 0.749462 Diphosphate